A KEGG organism pathway
Organism: Peribacillus butanolivorans (Prokaryotes > Bacteria > Bacilli > Peribacillus)
Projected from a reference pathway through KEGG orthologs, so not all of it need apply to this organism.

Reaction sequence 1 (genes listed for only part of it)
Step 1: L-Leucine <=> 4-Methyl-2-oxopentanoate. L-Leucine + 2-Oxoglutarate <=> 4-Methyl-2-oxopentanoate + L-Glutamate (R01090, EC 2.6.1.42). Catalysed by branched-chain amino acid aminotransferase: DTO10_00405.
Step 2: 4-Methyl-2-oxopentanoate + Enzyme N6-(lipoyl)lysine => [Dihydrolipoyllysine-residue (2-methylpropanoyl)transferase] S-(3-methylbutanoyl)dihydrolipoyllysine. 4-Methyl-2-oxopentanoate + Thiamin diphosphate <=> 3-Methyl-1-hydroxybutyl-ThPP + CO2 (R07601, EC 1.2.4.4). Catalysed by 2-oxoisovalerate dehydrogenase E1 component subunit alpha: DTO10_02920, pdhA (DTO10_17760), DTO10_23620; 2-oxoisovalerate dehydrogenase E1 component subunit beta: DTO10_02915, DTO10_17765, DTO10_23625. Then: 3-Methyl-1-hydroxybutyl-ThPP + Enzyme N6-(lipoyl)lysine <=> [Dihydrolipoyllysine-residue (2-methylpropanoyl)transferase] S-(3-methylbutanoyl)dihydrolipoyllysine + Thiamin diphosphate (R07602, EC 1.2.4.4). Catalysed by 2-oxoisovalerate dehydrogenase E1 component subunit alpha: DTO10_02920, pdhA, DTO10_23620; 2-oxoisovalerate dehydrogenase E1 component subunit beta: DTO10_02915, DTO10_17765, DTO10_23625.
Step 3: [Dihydrolipoyllysine-residue (2-methylpropanoyl)transferase] S-(3-methylbutanoyl)dihydrolipoyllysine => 3-Methylbutanoyl-CoA + Enzyme N6-(dihydrolipoyl)lysine. 3-Methylbutanoyl-CoA + Enzyme N6-(dihydrolipoyl)lysine <=> CoA + [Dihydrolipoyllysine-residue (2-methylpropanoyl)transferase] S-(3-methylbutanoyl)dihydrolipoyllysine (R04097, EC 2.3.1.168). Catalysed by 2-oxoisovalerate dehydrogenase E2 component (dihydrolipoyl transacylase): DTO10_02910, DTO10_17770, DTO10_23630.
Step 4: Enzyme N6-(dihydrolipoyl)lysine => Enzyme N6-(lipoyl)lysine. Enzyme N6-(dihydrolipoyl)lysine + NAD+ <=> Enzyme N6-(lipoyl)lysine + NADH + H+ (R07618, EC 1.8.1.4). Catalysed by dihydrolipoyl dehydrogenase: lpdA (DTO10_02925), lpdA (DTO10_17775), lpdA (DTO10_19720), lpdA (DTO10_25295), lpdA (DTO10_26155).
Step 5: From the product of step 3: 3-Methylbutanoyl-CoA => 3-Methylcrotonyl-CoA. 3-Methylbutanoyl-CoA + FAD <=> 3-Methylcrotonyl-CoA + FADH2 (R04095, EC 1.3.8.7). Catalysed by acyl-CoA dehydrogenase: DTO10_00120, DTO10_15090, DTO10_19380, DTO10_24235, DTO10_24875.
Step 6: 3-Methylcrotonyl-CoA => 3-Methylglutaconyl-CoA. Reaction R04138. No gene is listed for this step.
Step 7: 3-Methylglutaconyl-CoA <=> (S)-3-Hydroxy-3-methylglutaryl-CoA. Reaction R02085. No gene is listed for this step.
Step 8: (S)-3-Hydroxy-3-methylglutaryl-CoA => Acetoacetate. (S)-3-Hydroxy-3-methylglutaryl-CoA <=> Acetyl-CoA + Acetoacetate (R01360, EC 4.1.3.4). Catalysed by hydroxymethylglutaryl-CoA lyase: DTO10_24590, DTO10_25755.

Reaction sequence 2
Step 1: Propanoyl-CoA => (S)-Methylmalonyl-CoA. ATP + Propanoyl-CoA + HCO3- <=> ADP + Orthophosphate + (S)-Methylmalonyl-CoA (R01859, EC 6.4.1.3). Catalysed by propionyl-CoA carboxylase beta subunit: DTO10_02855.
Step 2: (S)-Methylmalonyl-CoA <=> (R)-Methylmalonyl-CoA. (R)-Methylmalonyl-CoA <=> (S)-Methylmalonyl-CoA (R02765, EC 5.1.99.1). Catalysed by methylmalonyl-CoA/ethylmalonyl-CoA epimerase: mce (DTO10_02860).
Step 3: (R)-Methylmalonyl-CoA <=> Succinyl-CoA (R00833, EC 5.4.99.2). Catalysed by methylmalonyl-CoA mutase: DTO10_02900, DTO10_02905.

Further reactions
  L-Leucine <=> 4-Methyl-2-oxopentanoate. L-Leucine + H2O + NAD+ <=> 4-Methyl-2-oxopentanoate + Ammonia + NADH + H+ (R01088, EC 1.4.1.9). Catalysed by leucine dehydrogenase: DTO10_02930.
  3-Methyl-2-oxobutanoic acid + Thiamin diphosphate => 2-Methyl-1-hydroxypropyl-ThPP. 3-Methyl-2-oxobutanoic acid + Thiamin diphosphate <=> 2-Methyl-1-hydroxypropyl-ThPP + CO2 (R07599, EC 1.2.4.4). Catalysed by 2-oxoisovalerate dehydrogenase E1 component subunit alpha: DTO10_02920, pdhA, DTO10_23620; 2-oxoisovalerate dehydrogenase E1 component subunit beta: DTO10_02915, DTO10_17765, DTO10_23625.
  2-Methyl-1-hydroxypropyl-ThPP + Enzyme N6-(lipoyl)lysine <=> [Dihydrolipoyllysine-residue (2-methylpropanoyl)transferase] S-(2-methylpropanoyl)dihydrolipoyllysine + Thiamin diphosphate (R07600, EC 1.2.4.4). Catalysed by 2-oxoisovalerate dehydrogenase E1 component subunit alpha: DTO10_02920, pdhA, DTO10_23620; 2-oxoisovalerate dehydrogenase E1 component subunit beta: DTO10_02915, DTO10_17765, DTO10_23625.
  (S)-3-Methyl-2-oxopentanoic acid + Thiamin diphosphate => 2-Methyl-1-hydroxybutyl-ThPP. (S)-3-Methyl-2-oxopentanoic acid + Thiamin diphosphate <=> 2-Methyl-1-hydroxybutyl-ThPP + CO2 (R07603, EC 1.2.4.4). Catalysed by 2-oxoisovalerate dehydrogenase E1 component subunit alpha: DTO10_02920, pdhA, DTO10_23620; 2-oxoisovalerate dehydrogenase E1 component subunit beta: DTO10_02915, DTO10_17765, DTO10_23625.
  Enzyme N6-(lipoyl)lysine + 2-Methyl-1-hydroxybutyl-ThPP => [Dihydrolipoyllysine-residue (2-methylpropanoyl)transferase] S-(2-methylbutanoyl)dihydrolipoyllysine + Thiamin diphosphate. 2-Methyl-1-hydroxybutyl-ThPP + Enzyme N6-(lipoyl)lysine <=> [Dihydrolipoyllysine-residue (2-methylpropanoyl)transferase] S-(2-methylbutanoyl)dihydrolipoyllysine + Thiamin diphosphate (R07604, EC 1.2.4.4). Catalysed by 2-oxoisovalerate dehydrogenase E1 component subunit alpha: DTO10_02920, pdhA, DTO10_23620; 2-oxoisovalerate dehydrogenase E1 component subunit beta: DTO10_02915, DTO10_17765, DTO10_23625.
  [Dihydrolipoyllysine-residue (2-methylpropanoyl)transferase] S-(2-methylbutanoyl)dihydrolipoyllysine => (S)-2-Methylbutanoyl-CoA + Enzyme N6-(dihydrolipoyl)lysine. (S)-2-Methylbutanoyl-CoA + Enzyme N6-(dihydrolipoyl)lysine <=> CoA + [Dihydrolipoyllysine-residue (2-methylpropanoyl)transferase] S-(2-methylbutanoyl)dihydrolipoyllysine (R03174, EC 2.3.1.168). Catalysed by 2-oxoisovalerate dehydrogenase E2 component (dihydrolipoyl transacylase): DTO10_02910, DTO10_17770, DTO10_23630.
  (S)-2-Methylbutanoyl-CoA => 2-Methylbut-2-enoyl-CoA. (S)-2-Methylbutanoyl-CoA + Acceptor <=> 2-Methylbut-2-enoyl-CoA + Reduced acceptor (R03172, EC 1.3.8.1, 1.3.8.7). Catalysed by butyryl-CoA dehydrogenase: DTO10_10905, DTO10_17600, DTO10_25000; acyl-CoA dehydrogenase: DTO10_00120, DTO10_15090, DTO10_19380, DTO10_24235, DTO10_24875.
  2-Methylbut-2-enoyl-CoA => (2S,3S)-3-Hydroxy-2-methylbutanoyl-CoA. (2S,3S)-3-Hydroxy-2-methylbutanoyl-CoA <=> 2-Methylbut-2-enoyl-CoA + H2O (R04204, EC 4.2.1.17). Catalysed by enoyl-CoA hydratase: DTO10_17440.
  2-Methylacetoacetyl-CoA => Propanoyl-CoA + Acetyl-CoA. Propanoyl-CoA + Acetyl-CoA <=> CoA + 2-Methylacetoacetyl-CoA (R00927, EC 2.3.1.16). Catalysed by acetyl-CoA acyltransferase: DTO10_09620, DTO10_15095.
  Acetyl-CoA <=> Acetoacetyl-CoA. 2 Acetyl-CoA <=> CoA + Acetoacetyl-CoA (R00238, EC 2.3.1.16, 2.3.1.9). Catalysed by acetyl-CoA C-acetyltransferase: DTO10_05490, DTO10_06435, DTO10_10920, DTO10_22170, DTO10_22180, DTO10_24500; acetyl-CoA acyltransferase: DTO10_09620, DTO10_15095.
  [Dihydrolipoyllysine-residue (2-methylpropanoyl)transferase] S-(2-methylpropanoyl)dihydrolipoyllysine => 2-Methylpropanoyl-CoA + Enzyme N6-(dihydrolipoyl)lysine. 2-Methylpropanoyl-CoA + Enzyme N6-(dihydrolipoyl)lysine <=> CoA + [Dihydrolipoyllysine-residue (2-methylpropanoyl)transferase] S-(2-methylpropanoyl)dihydrolipoyllysine (R02662, EC 2.3.1.168). Catalysed by 2-oxoisovalerate dehydrogenase E2 component (dihydrolipoyl transacylase): DTO10_02910, DTO10_17770, DTO10_23630.
  2-Methylpropanoyl-CoA => 2-Methylprop-2-enoyl-CoA. 2-Methylpropanoyl-CoA + Acceptor <=> 2-Methylprop-2-enoyl-CoA + Reduced acceptor (R02661, EC 1.3.8.1, 1.3.8.7). Catalysed by butyryl-CoA dehydrogenase: DTO10_10905, DTO10_17600, DTO10_25000; acyl-CoA dehydrogenase: DTO10_00120, DTO10_15090, DTO10_19380, DTO10_24235, DTO10_24875.
  2-Methylprop-2-enoyl-CoA => (S)-3-Hydroxyisobutyryl-CoA. 2-Methylprop-2-enoyl-CoA + H2O <=> (S)-3-Hydroxyisobutyryl-CoA (R04224, EC 4.2.1.17). Catalysed by enoyl-CoA hydratase: DTO10_17440.
  (S)-3-Hydroxyisobutyrate <=> (S)-Methylmalonate semialdehyde. (S)-3-Hydroxyisobutyrate + NAD+ <=> (S)-Methylmalonate semialdehyde + NADH + H+ (R05066, EC 1.1.1.31). Catalysed by 3-hydroxyisobutyrate dehydrogenase: DTO10_15975.
  (S)-Methylmalonate semialdehyde => Methylmalonate. (S)-Methylmalonate semialdehyde + NAD+ + H2O <=> Methylmalonate + NADH + H+ (R03869, EC 1.2.1.3). Catalysed by aldehyde dehydrogenase (NAD+): DTO10_00655, DTO10_17450, DTO10_19140.
  3-Methylcrotonyl-CoA <=> 3-Hydroxyisovaleryl-CoA. 3-Hydroxyisovaleryl-CoA <=> 3-Methylcrotonyl-CoA + H2O (R04137, EC 4.2.1.17). Catalysed by enoyl-CoA hydratase: DTO10_17440.
  Acetoacetate => Acetoacetyl-CoA. ATP + Acetoacetate + CoA <=> AMP + Diphosphate + Acetoacetyl-CoA (R01357, EC 6.2.1.16). Catalysed by acetoacetyl-CoA synthetase: DTO10_25330.
  L-Valine <=> 3-Methyl-2-oxobutanoic acid. L-Valine + 2-Oxoglutarate <=> 3-Methyl-2-oxobutanoic acid + L-Glutamate (R01214, EC 2.6.1.42). Catalysed by branched-chain amino acid aminotransferase: DTO10_00405.
  L-Valine <=> 3-Methyl-2-oxobutanoic acid. L-Valine + H2O + NAD+ <=> 3-Methyl-2-oxobutanoic acid + Ammonia + NADH + H+ (R01434, EC 1.4.1.9). Catalysed by leucine dehydrogenase: DTO10_02930.
  2-Methyl-3-oxopropanoate => Propanoyl-CoA. 2-Methyl-3-oxopropanoate + CoA + NAD+ <=> Propanoyl-CoA + CO2 + NADH + H+ (R00922, EC 1.2.1.27). Catalysed by malonate-semialdehyde dehydrogenase (acetylating) / methylmalonate-semialdehyde dehydrogenase: mmsA (DTO10_00530), mmsA (DTO10_15980), mmsA (DTO10_26015).
  L-Isoleucine => (S)-3-Methyl-2-oxopentanoic acid. L-Isoleucine + H2O + Oxygen <=> (S)-3-Methyl-2-oxopentanoic acid + Ammonia + Hydrogen peroxide (R02197, EC 1.4.3.2). Catalysed by L-amino-acid oxidase: DTO10_07895.
  L-Isoleucine <=> (S)-3-Methyl-2-oxopentanoic acid. L-Isoleucine + 2-Oxoglutarate <=> (S)-3-Methyl-2-oxopentanoic acid + L-Glutamate (R02199, EC 2.6.1.42). Catalysed by branched-chain amino acid aminotransferase: DTO10_00405.

Other genes on the map
  DTO10_22290: CoA transferase subunit
  DTO10_24515: CoA transferase subunit
  DTO10_22295: 3-oxoacid CoA-transferase subunit
  DTO10_24520: CoA transferase subunit
  DTO10_24975: CoA transferase subunit

The pathway described above: Valine, leucine and isoleucine degradation - Peribacillus butanolivorans
KEGG pathway pbut00280
Class: Metabolism > Amino acid metabolism
